A KEGG organism pathway
Organism: Cryptotermes secundus (drywood termite) (Eukaryotes > Animals > Insects > other Insecta)
Projected from a reference pathway through KEGG orthologs, so not all of it need apply to this organism.

Interactions and regulation (reference wiring, genes placed by orthology):
111873608 [NRCAM] binds 111873608 [NRCAM].
111873608 [NRCAM] activates PlexA and 111866424 [ANK2]/111868594 [ANK2].
111866424 [ANK2]/111868594 [ANK2] binds kst/beta-Spec/alpha-Spec.
Fak activates Src64B.
Src64B activates 111863512 [RHOA]/111873155 [RHOA]/111873160 [RHOA].
111863691 [NTN1] binds unc-5.
unc-5 activates csw.
Src64B activates unc-5 by phosphorylation.
Fak activates unc-5 by phosphorylation.
Pak3 activates Cdc42 and RhoL/Mtl/Rac1.
sl activates D-myo-Inositol 1,4,5-trisphosphate.
sli binds 111864892 [ROBO2].
111864892 [ROBO2] activates 111863612 [SRGAP]/111870669 [SRGAP] and Abl.
111864892 [ROBO2] inhibits Akt.
Abl inhibits arm by phosphorylation.
111863612 [SRGAP]/111870669 [SRGAP] inhibits Cdc42 and 111863512 [RHOA]/111873155 [RHOA]/111873160 [RHOA].
Akt inhibits sgg by phosphorylation.
sgg inhibits arm by phosphorylation.
111863612 [SRGAP]/111870669 [SRGAP] inhibits the complex of zip + sqh/Mlc-c.
The complex of 111872069 [WASL] + mbt/Pak3 activates 111864534 [ACTB_G1]/111873134 [ACTB_G1]/111875573 [ACTB_G1].
111867524 [EPB41L1_2_3] binds alpha-Spec.
Cdc42 activates IRSp53.
IRSp53 indirectly activates 111864534 [ACTB_G1]/111873134 [ACTB_G1]/111875573 [ACTB_G1].
Pax inhibits Arf51F.
Arf51F activates RhoL/Mtl/Rac1.
sns binds sns and 111870614 [KIRREL].
111870614 [KIRREL] activates 111874546 [TJP1], dock and the complex of baz + par-6 + aPKC.
dock indirectly activates 111872069 [WASL].
111872069 [WASL] indirectly activates Arpc5 group (Arpc5, Arpc4, Arpc3A, Arpc1, Arp3, Arp2, Arpc2, 111866046 [ACTR3]).
Arpc5 group activates 111864534 [ACTB_G1]/111873134 [ACTB_G1]/111875573 [ACTB_G1].
111874546 [TJP1] indirectly activates Magi.
Magi activates 111864534 [ACTB_G1]/111873134 [ACTB_G1]/111875573 [ACTB_G1].
sns activates 111874546 [TJP1], dock and the complex of baz + par-6 + aPKC.
111870614 [KIRREL] binds sns and 111870614 [KIRREL].
RhoL group (RhoL, Mtl, Rac1, 111863512 [RHOA], 111873155 [RHOA], 111873160 [RHOA]) indirectly activates Fak and Pax.
sl indirectly activates Calcium cation.
111867524 [EPB41L1_2_3] indirectly activates 111864534 [ACTB_G1]/111873134 [ACTB_G1]/111875573 [ACTB_G1].

Genes:
111873608: neuroglian isoform X1 [K06756]
111866424: ankyrin-3 [K09255]
111868594: ankyrin-3 isoform X1 [K09255]
alpha-Spec (111865162): spectrin alpha chain isoform X1 [K06114]
beta-Spec (111862251): spectrin beta chain isoform X1 [K06115]
kst (111872582): spectrin beta chain, non-erythrocytic 2 isoform X3 [K06115]
111864534: actin, clone 403 [K05692]
111873134: actin-5C [K05692]
111875573: actin, muscle [K05692]
PlexA (111867333): plexin A3 [K06820]
111861580: tubulin alpha chain isoform X2 [K07374]
111864752: tubulin alpha-1 chain [K07374]
111865355: tubulin alpha-1C chain isoform X1 [K07374]
111871371: tubulin alpha-1 chain [K07374]
111871372: tubulin alpha-1 chain isoform X1 [K07374]
111871374: tubulin alpha-1 chain [K07374]
111871377: tubulin alpha-1 chain [K07374]
111871378: tubulin alpha-1 chain [K07374]
111873150: tubulin alpha-1 chain [K07374]
111863835: tubulin beta chain [K07375]
111863897: tubulin beta chain [K07375]
111864217: tubulin beta chain [K07375]
111864218: tubulin beta-1 chain [K07375]
111864805: tubulin beta chain [K07375]
111865602: tubulin beta-1 chain [K07375]
111865603: tubulin beta-1 chain isoform X1 [K07375]
111865604: tubulin beta-1 chain [K07375]
111865608: tubulin beta-1 chain [K07375]
111865858: tubulin beta-1 chain [K07375]
111867336: tubulin beta-1 chain [K07375]
111868375: tubulin beta chain [K07375]
111873241: tubulin beta chain [K07375]
111873345: tubulin beta-1 chain [K07375]
111873346: tubulin beta-1 chain isoform X1 [K07375]
111873347: tubulin beta chain isoform X1 [K07375]
111874947: tubulin beta chain isoform X1 [K07375]
Cad96Ca (111870191): tyrosine kinase receptor Cad96Ca [K04362; EC 2.7.10.1]
111867524: protein 4.1 homolog [K23961]
Fas2 (111865663): fasciclin-2 isoform X1 [K06491]
Appl (111874141): amyloid-beta-like protein isoform X1 [K04520]
Nrx-IV (111874603): neurexin-4 [K07380]
shaker (111874401): potassium voltage-gated channel protein Shaker isoform X3 [K04874]
111862842: dynein light chain 1, cytoplasmic isoform X1 [K10418]
111863691: netrin-3 [K06843]
Fak (111866996): focal adhesion kinase 1 isoform X1 [K05725; EC 2.7.10.2]
Src64B (111868627): tyrosine-protein kinase Src64B [K05704; EC 2.7.10.2]
111863512: ras-like GTP-binding protein Rho1 [K04513]
111873155: ras-like GTP-binding protein RHO [K04513]
111873160: ras-like GTP-binding protein Rho1 [K04513]
Pak3 (111866582): serine/threonine-protein kinase PAK 2 [K04409; EC 2.7.11.1]
Cdc42 (111871870): cdc42 homolog [K04393]
RhoL (111867305): ras-like GTP-binding protein RhoL isoform X1 [K04392]
Mtl (111867426): ras-related C3 botulinum toxin substrate 1 [K04392]
Rac1 (111873428): ras-related protein Rac1 [K04392]
sl (111866231): 1-phosphatidylinositol 4,5-bisphosphate phosphodiesterase gamma-1 isoform X1 [K01116; EC 3.1.4.11]
unc-5 (111869448): netrin receptor UNC5B [K07521]
csw (111867734): tyrosine-protein phosphatase non-receptor type 11 isoform X1 [K07293; EC 3.1.3.48]
sli (111866833): protein slit isoform X1 [K06839]
111864892: protein sax-3 isoform X1 [K06754]
111863612: SLIT-ROBO Rho GTPase-activating protein 1 isoform X1 [K07526]
111870669: SLIT-ROBO Rho GTPase-activating protein 1 [K07526]
Abl (111874215): tyrosine-protein kinase Abl isoform X1 [K06619; EC 2.7.10.2]
Akt (111874177): RAC serine/threonine-protein kinase [K04456; EC 2.7.11.1]
sgg (111863303): glycogen synthase kinase-3 beta isoform X1 [K03083; EC 2.7.11.26]
arm (111868197): armadillo segment polarity protein isoform X1 [K02105]
111875039: CDK5 and ABL1 enzyme substrate 2 isoform X1 [K28621]
sns (111862247): nephrin isoform X2 [K24496]
111872069: neural Wiskott-Aldrich syndrome protein [K23612]
mbt (111863788): serine/threonine-protein kinase PAK mbt isoform X2 [K05734; EC 2.7.11.1]
zip (111864857): myosin heavy chain, non-muscle isoform X1 [K10352]
sqh (111868940): myosin regulatory light chain sqh [K12757]
Mlc-c (111862346): myosin-2 essential light chain [K12751]
111875476: slit homolog 1 protein-like isoform X1 [K06850]
IRSp53 (111866795): uncharacterized protein LOC111866795 [K05627]
Pax (111864320): leupaxin isoform X1 [K05760]
Arf51F (111873174): ADP-ribosylation factor 6 [K07941]
111870614: irregular chiasm C-roughest protein isoform X1 [K25874]
111874546: tight junction protein ZO-1 isoform X2 [K05701]
Magi (111871102): membrane-associated guanylate kinase, WW and PDZ domain-containing protein 2 isoform X1 [K05629]
dock (111866646): cytoplasmic protein NCK1 isoform X1 [K19862]
Arp2 (111862901): actin-related protein 2 isoform X1 [K17260]
111866046: actin-related protein 2 isoform X1 [K18584]
Arp3 (111868273): actin-related protein 3 [K18584]
Arpc1 (111867599): actin-related protein 2/3 complex subunit 1A-B [K05757]
Arpc2 (111864269): probable actin-related protein 2/3 complex subunit 2 [K05758]
Arpc3A (111862789): actin-related protein 2/3 complex subunit 3-B [K05756]
Arpc4 (111866585): actin-related protein 2/3 complex subunit 4 [K05755]
Arpc5 (111866244): actin-related protein 2/3 complex subunit 5-A [K05754]
baz (111869695): partitioning defective 3 homolog isoform X2 [K04237]
par-6 (111872109): partitioning defective protein 6 [K06093]
aPKC (111863176): atypical protein kinase [K06069; EC 2.7.11.13]

This pathway is IgSF CAM signaling - Cryptotermes secundus (drywood termite).
KEGG pathway csec04517
